Vesicle trafficking > post-Golgi trafficking > coat protein recruiting > ARF-GTPase activation > class IV ARF-GAP protein
Eucalyptus grandis, MapMan bin assignment (PLAZA 5.0)

Identifier: 22.3.2.3.4
Parent bin: Vesicle trafficking > post-Golgi trafficking > coat protein recruiting > ARF-GTPase activation

Genes assigned to this bin (1):
- LOC104425315 (probable ADP-ribosylation factor GTPase-activating protein AGD14)
